7-cyano-7-deazaguanine biosynthesis in Flavobacterium limicola

Class: Purine metabolism. Proteins placed by automatic annotation (unreviewed entries).

Member: 6-carboxytetrahydropterin synthase (EC 4.1.2.50). Genes: BC952_2896 (A0A495RSF8), BC952_0697 (A0A495S655)
  7,8-dihydroneopterin 3'-triphosphate + H2O = 6-carboxy-5,6,7,8-tetrahydropterin + triphosphate + acetaldehyde + 2 H(+) [RHEA:27966]
Member: 7-carboxy-7-deazaguanine synthase (EC 4.3.99.3). Genes: queE (BC952_0008, A0A495S3J7)
  6-carboxy-5,6,7,8-tetrahydropterin + H(+) = 7-carboxy-7-carbaguanine + NH4(+) [RHEA:27974]
